One subsystem of AGORA2 Candidatus Soleaferrea massiliensis AP7, a genome-scale metabolic model of Candidatus Soleaferrea massiliensis AP7, version 2.01: 18 reactions and 20 genes.

- Aminoacetaldehyde + H2O + NAD+ <=> Glycine + 2 H+ + NADH in the cytosol. aldehyde dehydrogenase (aminoacetaldehyde, nad[c]) (EC 1.2.1.3), encoded by BN348_RS13315. MetaNetX MNXR27865.
- Acetaldehyde + CoA + NAD+ <=> Acetyl-CoA + H+ + NADH in the cytosol. acetaldehyde dehydrogenase (acetylating) (EC 1.2.1.10), encoded by BN348_RS00510. MetaNetX MNXR353.
- Acetyl-CoA + Carboxybiotin-carboxyl-carrier protein => Holocarboxylase (biotin covalent bound to Lys residue of apoC) + Malonyl-CoA in the cytosol. Acetyl-CoA:carbon-dioxide ligase (ADP-forming) (EC 6.4.1.2), encoded by (BN348_RS03340 or BN348_RS09165) and (BN348_RS03335 or BN348_RS09165). MetaNetX MNXR48676.
- Acetyl-CoA + CO2 + Reduced ferredoxin <=> CoA + Oxidized ferredoxin + H+ + Pyruvate in the cytosol. Pyruvate-flavodoxin oxidoreductase (EC 1.2.7.-) (EC 1.2.7.1), encoded by BN348_RS00160. MetaNetX MNXR84837.
- D-lactate + NAD+ <=> H+ + NADH + Pyruvate in the cytosol. D-Lactate Dehydrogenase (EC 1.1.1.28), encoded by BN348_RS07530. Rhea 16372; KEGG R00704; MetaNetX MNXR101037.
- CoA + Pyruvate => Acetyl-CoA + Formate in the cytosol. pyruvate formate lyase (EC 2.3.1.54), encoded by (BN348_RS00670 or BN348_RS08200) or (BN348_RS00685 or BN348_RS08195). MetaNetX MNXR4175.
- Acetate + ATP <=> Acetyl phosphate + ADP in the cytosol. acetate kinase (EC 2.7.2.1), encoded by BN348_RS04620. MetaNetX MNXR390.
- D-Glyceraldehyde + H+ + NADH <=> Glycerol + NAD+ in the cytosol. alcohol dehydrogenase (glycerol) (EC 1.1.1.1), encoded by BN348_RS00510 or BN348_RS01660. MetaNetX MNXR68334.
- butanol + NAD+ <=> Butanal + H+ + NADH in the cytosol. alcohol dehydrogenase (butanol) (EC 1.1.1.-), encoded by unknown gene and (BN348_RS03935 or BN348_RS03795). MetaNetX MNXR15352.
- 2 Ferricytochrome c + L-lactate => 2 Ferrocytochrome C + 2 H+ + Pyruvate in the cytosol. L-Lactate dehydrogenase, irreversible, encoded by BN348_RS10625.
- L-lactate + Ubiquinone-8 => Pyruvate + Ubiquinol-8 in the cytosol. L-Lactate dehydrogenase (ubiquinone) (EC 1.1.2.3), encoded by BN348_RS10625. MetaNetX MNXR55668.
- L-lactate + Menaquinone 8 => Menaquinol 8 + Pyruvate in the cytosol. L-Lactate dehydrogenase (menaquinone) (EC 1.1.2.3), encoded by BN348_RS10625. MetaNetX MNXR69304.
- L-malate + NADP+ => CO2 + NADPH + Pyruvate in the cytosol. Malic Enzyme (NADP) (EC 1.1.1.40), encoded by BN348_RS10620. Rhea 18256; KEGG R00216; MetaNetX MNXR101443.
- Dihydroxyacetone phosphate => methylglyoxal + phosphate in the cytosol. Methylglyoxal Synthase (EC 4.2.3.3), encoded by BN348_RS00140. Rhea 17940; KEGG R01016; MetaNetX MNXR101551.
- Reduced glutathione + methylglyoxal => (R)-S-lactoylglutathionate(1-) in the cytosol. Lactoylglutathione Lyase (EC 4.4.1.5), encoded by BN348_RS04870. Rhea 19072; KEGG R02530; MetaNetX MNXR100355.
- H2O + (R)-S-lactoylglutathionate(1-) => Reduced glutathione + H+ + D-lactate in the cytosol. Hydroxyacylglutathione Hydrolase (EC 3.1.2.6), encoded by BN348_RS05130. Rhea 25248; KEGG R01736; MetaNetX MNXR100353.
- 2 Ferricytochrome c + D-lactate => 2 Ferrocytochrome C + 2 H+ + Pyruvate in the cytosol. D-Lactate dehydrogenase irreversible (EC 1.1.2.4, 1.1.2.5), encoded by BN348_RS07530. MetaNetX MNXR68632.
- D-lactate + Ubiquinone-8 => Pyruvate + Ubiquinol-8 in the cytosol. D-lactate dehydrogenase (EC 1.1.2.4), encoded by BN348_RS07530. MetaNetX MNXR69308.

Subsystem: Pyruvate metabolism